A KEGG organism pathway
Organism: Lucilia sericata (common green bottle fly) (Eukaryotes > Animals > Insects > Diptera)
Derived from the reference map by orthology, which does not show that the pathway is active here.

[Interactions and regulation (reference wiring, genes placed by orthology)]
119599682 [IGF1] activates 119616560 [IGF1R].
119616560 [IGF1R] activates Ras85D.
Ras85D activates Pi3K92E/Pi3K21B.
Pi3K92E/Pi3K21B activates Phosphatidylinositol-3,4,5-trisphosphate.
Phosphatidylinositol-3,4,5-trisphosphate activates Akt.
Akt activates rut group (rut, Adcy2, Ac3, Adcy8, Ac13E).
Akt inhibits foxo by phosphorylation.
Akt activates Tor/raptor by phosphorylation.
Akt indirectly activates AMPKalpha/alc.
rut group activates 3',5'-Cyclic AMP.
3',5'-Cyclic AMP activates Pka-C1/119613641 [PKA].
Pka-C1/119613641 [PKA] inhibits foxo by phosphorylation.
foxo induces expression of Sod2, 119607354 [katE]/119608099 [katE] and Atg5.
AMPKalpha/alc inhibits Tor/raptor.
Tor/raptor activates S6k by phosphorylation.
Ilp7 group (Ilp7, 119602639 [INS], 119602640 [INS], 119602641 [INS], 119602642 [INS], 119602643 [INS], 119613806 [INS], 119599682 [IGF1]) activates 119616560 [IGF1R].
119616560 [IGF1R] activates Pi3K92E/Pi3K21B.
foxo induces expression of Sod2 group (Sod2, Sod3, Sod1, 119604218 [SOD1]) and Hsc70-4 group (Hsc70-4, Hsc70-1, Hsc70-2, l(2)efl, 119606578 [HSPA1_6_8], 119606579 [HSPA1_6_8], 119606580 [HSPA1_6_8], 119606581 [HSPA1_6_8], 119606582 [HSPA1_6_8], 119606583 [HSPA1_6_8], 119606584 [HSPA1_6_8]).
Tor/raptor inhibits Thor.
Thor induces expression of Sod2 group and Hsc70-4 group.
Sirt1 activates foxo.
HDAC1 indirectly inhibits Sirt1.
Pi3K92E activates Phosphatidylinositol-3,4,5-trisphosphate.
S6k inhibits 119604299 [FOXA2].
119604299 [FOXA2] induces expression of Sod2 and 119607354 [katE]/119608099 [katE].
Ras85D activates ACXD.
ACXD activates 3',5'-Cyclic AMP.

[Genes]
119602639: probable insulin-like peptide 1 [K04526]
119602640: probable insulin-like peptide 5 [K04526]
119602641: probable insulin-like peptide 1 [K04526]
119602642: probable insulin-like peptide 5 [K04526]
119602643: probable insulin-like peptide 1 [K04526]
119613806: probable insulin-like peptide 3 [K04526]
119599682: probable insulin-like peptide 5 [K05459]
119616560: insulin-like receptor [K05087; EC 2.7.10.1]
Ras85D (119604923): ras-like protein 1 [K07827]
Pi3K92E (119605915): phosphatidylinositol 4,5-bisphosphate 3-kinase catalytic subunit beta isoform [K00922; EC 2.7.1.153]
Pi3K21B (119611134): phosphatidylinositol 3-kinase regulatory subunit gamma [K02649]
Akt (119604658): RAC serine/threonine-protein kinase [K04456; EC 2.7.11.1]
rut (119608374): Ca(2+)/calmodulin-responsive adenylate cyclase isoform X1 [K08041; EC 4.6.1.1]
Adcy2 (119600226): adenylate cyclase type 2 isoform X1 [K08042; EC 4.6.1.1]
Ac3 (119611456): LOW QUALITY PROTEIN: adenylate cyclase type 3 [K08043; EC 4.6.1.1]
Adcy8 (119606237): adenylyl cyclase 78C isoform X1 [K08048; EC 4.6.1.1]
Ac13E (119604677): adenylate cyclase type 9 isoform X1 [K08049; EC 4.6.1.1]
Pka-C1 (119611823): cAMP-dependent protein kinase catalytic subunit 1 [K04345; EC 2.7.11.11]
119613641: cAMP-dependent protein kinase catalytic subunit 1 [K04345; EC 2.7.11.11]
foxo (119603296): forkhead box protein O [K09408]
Sod2 (119607416): superoxide dismutase [Mn], mitochondrial [K04564; EC 1.15.1.1]
119607354: catalase [K03781; EC 1.11.1.6]
119608099: catalase-like [K03781; EC 1.11.1.6]
Atg5 (119604536): autophagy protein 5 [K08339]
AMPKalpha (119609288): 5'-AMP-activated protein kinase catalytic subunit alpha-2 [K07198; EC 2.7.11.31]
alc (119610674): 5'-AMP-activated protein kinase subunit beta-1 [K07199]
Tor (119612900): serine/threonine-protein kinase Tor [K07203; EC 2.7.11.1]
raptor (119614466): regulatory-associated protein of mTOR [K07204]
S6k (119602571): LOW QUALITY PROTEIN: ribosomal protein S6 kinase beta-1 [K04688; EC 2.7.11.1]
Sirt1 (119611219): NAD-dependent histone deacetylase sirtuin-1 [K11411; EC 2.3.1.286]
Ilp7 (119613263): probable insulin-like peptide 7 [K19805]
Sod3 (119600461): extracellular superoxide dismutase [Cu-Zn] isoform X1 [K04565; EC 1.15.1.1]
119604218: superoxide dismutase [Cu-Zn], chloroplastic isoform X1 [K04565; EC 1.15.1.1]
Sod1 (119605678): superoxide dismutase [Cu-Zn] [K04565; EC 1.15.1.1]
Thor (119611135): eukaryotic translation initiation factor 4E-binding protein 3 [K18644]
Hsc70-4 (119606125): heat shock 70 kDa protein cognate 4 [K03283]
119606578: heat shock protein 68 [K03283]
119606579: heat shock protein 68-like [K03283]
119606580: heat shock protein 68-like [K03283]
119606581: heat shock protein 70 [K03283]
119606582: heat shock protein 70-like [K03283]
119606583: heat shock protein 70-like [K03283]
119606584: heat shock protein 70-like [K03283]
Hsc70-1 (119606927): heat shock 70 kDa protein cognate 4 [K03283]
Hsc70-2 (119609255): heat shock 70 kDa protein cognate 2 [K03283]
l(2)efl (119600040): protein lethal(2)essential for life [K09542]
HDAC1 (119603209): histone deacetylase HDAC1 [K06067; EC 3.5.1.98]
119604299: protein fork head-like [K08035]
ACXD (119605585): adenylyl cyclase X E [K01768; EC 4.6.1.1]

The pathway described above: Longevity regulating pathway - multiple species - Lucilia sericata (common green bottle fly)
KEGG pathway lsq04213
Class: Organismal Systems > Aging
